Phosphatidylcholine biosynthesis in Ficedula albicollis

Class: Phospholipid metabolism. Proteins placed by automatic annotation (unreviewed entries).

Sub-pathway: phosphatidylcholine from phosphocholine
Step 1 of 2: choline-phosphate cytidylyltransferase (EC 2.7.7.15). Genes: PCYT1A (U3JYC4), PCYT1B (A0A803VPD6)
  phosphocholine + CTP + H(+) = CDP-choline + diphosphate [RHEA:18997]

Not placed at a step:
Member: phosphatidylethanolamine N-methyltransferase (EC 2.1.1.17); phosphatidyl-N-methylethanolamine N-methyltransferase (EC 2.1.1.71). Genes: PEMT (U3KH69)
  a 1,2-diacyl-sn-glycero-3-phosphoethanolamine + S-adenosyl-L-methionine = a 1,2-diacyl-sn-glycero-3-phospho-N-methylethanolamine + S-adenosyl-L-homocysteine + H(+) [RHEA:11164]
  a 1,2-diacyl-sn-glycero-3-phospho-N,N-dimethylethanolamine + S-adenosyl-L-methionine = a 1,2-diacyl-sn-glycero-3-phosphocholine + S-adenosyl-L-homocysteine + H(+) [RHEA:32739]
  a 1,2-diacyl-sn-glycero-3-phospho-N-methylethanolamine + S-adenosyl-L-methionine = a 1,2-diacyl-sn-glycero-3-phospho-N,N-dimethylethanolamine + S-adenosyl-L-homocysteine + H(+) [RHEA:32735]
  1,2-di-(9Z,12Z,15Z-octadecatrienoyl)-sn-glycero-3-phospho-N-methylethanolamine + S-adenosyl-L-methionine = 1,2-di-(9Z,12Z,15Z-octadecatrienoyl)-sn-glycero-3-phospho-N,N-dimethylethanolamine + S-adenosyl-L-homocysteine + H(+) [RHEA:70755]
  1,2-di-(9Z,12Z,15Z-octadecatrienoyl)-sn-glycero-3-phosphoethanolamine + S-adenosyl-L-methionine = 1,2-di-(9Z,12Z,15Z-octadecatrienoyl)-sn-glycero-3-phospho-N-methylethanolamine + S-adenosyl-L-homocysteine + H(+) [RHEA:70751]
  1,2-di-(9Z,12Z-octadecadienoyl)-sn-glycero-3-phospho-N,N-dimethylethanolamine + S-adenosyl-L-methionine = 1,2-di-(9Z,12Z-octadecadienoyl)-sn-glycero-3-phosphocholine + S-adenosyl-L-homocysteine + H(+) [RHEA:70747]
  1,2-di-(9Z-octadecenoyl)-sn-glycero-3-phospho-N,N-dimethylethanolamine + S-adenosyl-L-methionine = 1,2-di-(9Z-octadecenoyl)-sn-glycero-3-phosphocholine + S-adenosyl-L-homocysteine + H(+) [RHEA:70623]
  1,2-di-(9Z-octadecenoyl)-sn-glycero-3-phospho-N-methylethanolamine + S-adenosyl-L-methionine = 1,2-di-(9Z-octadecenoyl)-sn-glycero-3-phospho-N,N-dimethylethanolamine + S-adenosyl-L-homocysteine + H(+) [RHEA:46112]
  1-hexadecanoyl-2-(4Z,7Z,10Z,13Z,16Z,19Z-docosahexaenoyl)-sn-glycero-3-phosphoethanolamine + S-adenosyl-L-methionine = 1-hexadecanoyl-2-(4Z,7Z,10Z,13Z,16Z,19Z-docosahexaenoyl)-sn-glycero-3-phospho-N-methylethanolamine + S-adenosyl-L-homocysteine + H(+) [RHEA:70763]
  1,2-di-(9Z,12Z-octadecadienoyl)-sn-glycero-3-phosphoethanolamine + S-adenosyl-L-methionine = 1,2-di-(9Z,12Z-octadecadienoyl)-sn-glycero-3-phospho-N-methylethanolamine + S-adenosyl-L-homocysteine + H(+) [RHEA:70739]
  1-hexadecanoyl-2-(4Z,7Z,10Z,13Z,16Z,19Z-docosahexaenoyl)-sn-glycero-3-phospho-N,N-dimethylethanolamine + S-adenosyl-L-methionine = 1-hexadecanoyl-2-(4Z,7Z,10Z,13Z,16Z,19Z-docosahexaenoyl)-sn-glycero-3-phosphocholine + S-adenosyl-L-homocysteine + H(+) [RHEA:70771]
  1,2-di-(9Z-octadecenoyl)-sn-glycero-3-phosphoethanolamine + S-adenosyl-L-methionine = 1,2-di-(9Z-octadecenoyl)-sn-glycero-3-phospho-N-methylethanolamine + S-adenosyl-L-homocysteine + H(+) [RHEA:70619]
  1-hexadecanoyl-2-(4Z,7Z,10Z,13Z,16Z,19Z-docosahexaenoyl)-sn-glycero-3-phospho-N-methylethanolamine + S-adenosyl-L-methionine = 1-hexadecanoyl-2-(4Z,7Z,10Z,13Z,16Z,19Z-docosahexaenoyl)-sn-glycero-3-phospho-N,N-dimethylethanolamine + S-adenosyl-L-homocysteine + H(+) [RHEA:70767]
  1,2-di-(9Z,12Z-octadecadienoyl)-sn-glycero-3-phospho-N-methylethanolamine + S-adenosyl-L-methionine = 1,2-di-(9Z,12Z-octadecadienoyl)-sn-glycero-3-phospho-N,N-dimethylethanolamine + S-adenosyl-L-homocysteine + H(+) [RHEA:70743]
  1,2-di-(9Z,12Z,15Z-octadecatrienoyl)-sn-glycero-3-phospho-N,N-dimethylethanolamine + S-adenosyl-L-methionine = 1,2-di-(9Z,12Z,15Z-octadecatrienoyl)-sn-glycero-3-phosphocholine + S-adenosyl-L-homocysteine + H(+) [RHEA:70759]
